AMP biosynthesis via salvage pathway in Mesobacillus campisalis

Class: Purine metabolism. Proteins placed by automatic annotation (unreviewed entries).

Sub-pathway: AMP from ADP
Step 1 of 1: adenylate kinase (EC 2.7.4.3). Genes: adk (WQ57_16050, A0A0M2STN9)
  AMP + ATP = 2 ADP [RHEA:12973]

Sub-pathway: AMP from adenine
Step 1 of 1: adenine phosphoribosyltransferase (EC 2.4.2.7). Genes: apt (WQ57_24440, A0A0M2SKI3)
  AMP + diphosphate = 5-phospho-alpha-D-ribose 1-diphosphate + adenine [RHEA:16609]
